Fluid shear stress and atherosclerosis - Mandrillus leucophaeus (drill)
KEGG pathway mleu05418
Organism: Mandrillus leucophaeus (drill) (Eukaryotes > Animals > Mammals > Primates)
Projected from a reference pathway through KEGG orthologs, so not all of it need apply to this organism.
Class: Human Diseases > Cardiovascular disease

Shear stress represents the frictional force that the flow of blood exerts at the endothelial surface of the vessel wall and plays a central role in vascular biology and contributes to the progress of atherosclerosis. Sustained laminar flow with high shear stress upregulates expressions of endothelial cell (EC) genes and proteins that are protective against atherosclerosis. The key shear stress-induced transcription factors that govern the expression of these genes are Kruppel-like factor 2 (KLF2) and nuclear factor erythroid 2-like 2 (Nrf2). On the other hand, disturbed flow with associated reciprocating, low shear stress generally upregulates the EC genes and proteins that promote oxidative and inflammatory states in the artery wall, resulting in atherogenesis. Important transcriptional events that reflect this condition of ECs in disturbed flow include the activation of activator protein 1 (AP-1) and nuclear factor kappaB (NF-kappaB).

Interactions and regulation (reference wiring, genes placed by orthology)
Key: -> activation, -| inhibition, => induced expression, =| repressed expression, --- binding, -+- dissociation, ..> indirect effect, -/- lost interaction, ... state change.
Tetrahydrobiopterin is linked to NOS3 (relation type not given)
NOS3 -> Nitric oxide
Heparan sulfate/Chondroitin sulfate/Hyaluronate --- GPC1 group (GPC1, SDC1, SDC2, SDC4)
GPC1 group -> the complex of NOS3 + CAV1/CAV3 + CALM2 group (CALM2, CALML4, CALM3, CALM1, CALML3, CALML5, CALML6) + HSP90AB1/HSP90AA1/HSP90B1 (indirect effect)
Calcium cation -> NOS3 (indirect effect)
KEAP1 -+- NFE2L2
NFE2L2 => HMOX1; GSTT2B group (GSTT2B, GSTM4, GSTM3, GSTO1, GSTO2, MGST3, GSTA4, GSTA5, MGST2, MGST1, GSTP1, 105529921 [GST], 105530428 [GST], 105530431 [GST], 105530435 [GST], 105530941 [GST], 105540605 [GST], 105540607 [GST], 105540608 [GST], 105541773 [GST], 105542209 [GST], 105550323 [GST], 105552459 [GST]); NQO1; SQSTM1; TXN/TXN2/105544325 [TXN]; NOS3; NPPC; ASS1; THBD; PLAT
PECAM1 -> PIK3CA group (PIK3CA, PIK3CD, PIK3CB, PIK3R3, PIK3R1, PIK3R2) (indirect effect)
PIK3CA group -> AKT3/AKT1/AKT2; ITGA2B/ITGAV/ITGB3 (indirect effect)
AKT3/AKT1/AKT2 -> NOS3 (phosphorylation)
ITGA2B/ITGAV/ITGB3 -> SRC
SRC -> PTK2 (phosphorylation)
PTK2 -> AKT3/AKT1/AKT2 (indirect effect)
PTK2 -> ARHGEF2
ARHGEF2 -> RHOA
RHOA -> ACTG1/ACTB
the complex of CDH5 + KDR + CTNNB1 -> PRKAA1/PRKAA2; PIK3CA group (indirect effect)
MAP2K5 -> MAPK7 (phosphorylation)
MAPK7 -> NFE2L2 (phosphorylation)
NFE2L2 -> DUSP1 (indirect effect)
DUSP1 -| MAPK9/MAPK8/MAPK10; MAPK11 group (MAPK11, MAPK12, MAPK14, MAPK13) (phosphorylation)
MAPK11 group -> FOS/JUN (phosphorylation)
FOS/JUN => MMP2/MMP9; 105534459 [CTSL]/105535951 [CTSL]/105535952 [CTSL]; CCL2; VCAM1; ICAM1; SELE; TNF; IL1A/IL1B; IFNG; PDGFA/PDGFB; EDN1; VEGFA
MAPK9/MAPK8/MAPK10 -> FOS/JUN (phosphorylation)
the complex of CDH5 + PECAM1 + KDR -> ITGAV/ITGB3 (indirect effect)
ITGAV/ITGB3 -> NFKB1/RELA (indirect effect)
NFKB1/RELA => MMP2/MMP9; 105534459 [CTSL]/105535951 [CTSL]/105535952 [CTSL]; CCL2; VCAM1; ICAM1; SELE; TNF; IL1A/IL1B; IFNG; PDGFA/PDGFB; EDN1; VEGFA
TNFRSF1A -> MAP3K7; MAP3K5 (indirect effect)
MAP3K7 -> IKBKG/CHUK/IKBKB (phosphorylation)
IKBKG/CHUK/IKBKB -> NFKB1/RELA (indirect effect)
MAP3K5 -> MAP2K4/MAP2K7; MAP2K4/MAP2K6 (phosphorylation)
MAP2K4/MAP2K6 -> MAPK11 group (phosphorylation)
MAP2K4/MAP2K7 -> MAPK9/MAPK8/MAPK10 (phosphorylation)
IL1R1/IL1R2 -> MAP3K7; MAP3K5 (indirect effect)
TP53 --- SUMO2 group (SUMO2, SUMO1, 105529150 [SUMO], 105530209 [SUMO], 105550190 [SUMO], 105552923 [SUMO])
BMP4 -> BMPR2 group (BMPR2, ACVR2A, ACVR2B, ACVR1, BMPR1A, BMPR1B)
BMPR2 group -> the complex of NOX1 + 105533389 [CYBA] + NCF1 + NCF2 + RAC1 group (RAC1, RAC2, RAC3, 105546567 [RAC1]) (indirect effect)
the complex of NOX1 + 105533389 [CYBA] + NCF1 + NCF2 + RAC1 group -> Superoxide (indirect effect)
Peroxynitrite -> PRKCZ (indirect effect)
PRKCZ -| MAPK7 (phosphorylation)
PRKCZ --- PIAS4
the complex of PIAS4 + PRKCZ -> the complex of TP53 + SUMO2 group
TP53 -| BCL2 (indirect effect)

Genes
NQO1 (105537181): NAD(P)H dehydrogenase (quinone) [K00355; EC 1.6.5.2]
HMOX1 (105538933): heme oxygenase 1 [K00510; EC 1.14.14.18]
105529921: glutathione S-transferase [K00799; EC 2.5.1.18]
GSTT2B (105530427): glutathione S-transferase theta-2B isoform X1 [K00799; EC 2.5.1.18]
105530428: glutathione S-transferase [K00799; EC 2.5.1.18]
105530431: glutathione S-transferase [K00799; EC 2.5.1.18]
105530435: glutathione S-transferase [K00799; EC 2.5.1.18]
105530941: glutathione S-transferase [K00799; EC 2.5.1.18]
GSTM4 (105530942): glutathione S-transferase Mu 4 isoform X1 [K00799; EC 2.5.1.18]
GSTM3 (105531936): glutathione S-transferase Mu 3 [K00799; EC 2.5.1.18]
GSTO1 (105537816): glutathione S-transferase omega-1 isoform X1 [K00799; EC 2.5.1.18]
GSTO2 (105537817): glutathione S-transferase omega-2 isoform X1 [K00799; EC 2.5.1.18]
MGST3 (105539558): microsomal glutathione S-transferase 3 isoform X1 [K00799; EC 2.5.1.18]
GSTA4 (105540604): glutathione S-transferase A4 isoform X1 [K00799; EC 2.5.1.18]
105540605: glutathione S-transferase [K00799; EC 2.5.1.18]
GSTA5 (105540606): glutathione S-transferase A5 [K00799; EC 2.5.1.18]
105540607: glutathione S-transferase [K00799; EC 2.5.1.18]
105540608: glutathione S-transferase [K00799; EC 2.5.1.18]
105541773: glutathione S-transferase [K00799; EC 2.5.1.18]
105542209: glutathione S-transferase [K00799; EC 2.5.1.18]
MGST2 (105543638): microsomal glutathione S-transferase 2 isoform X1 [K00799; EC 2.5.1.18]
MGST1 (105547294): microsomal glutathione S-transferase 1 [K00799; EC 2.5.1.18]
105550323: glutathione S-transferase [K00799; EC 2.5.1.18]
105552459: glutathione S-transferase [K00799; EC 2.5.1.18]
PIK3CA (105539923): phosphatidylinositol 4,5-bisphosphate 3-kinase catalytic subunit alpha isoform [K00922; EC 2.7.1.153]
PIK3CD (105549588): phosphatidylinositol 4,5-bisphosphate 3-kinase catalytic subunit delta isoform [K00922; EC 2.7.1.153]
PIK3CB (105552763): phosphatidylinositol 4,5-bisphosphate 3-kinase catalytic subunit beta isoform [K00922; EC 2.7.1.153]
PLAT (105554917): tissue plasminogen activator [K01343; EC 3.4.21.68]
105534459: LOW QUALITY PROTEIN: putative cathepsin L-like protein 6 [K01365; EC 3.4.22.15]
105535951: LOW QUALITY PROTEIN: putative inactive cathepsin L-like protein CTSL3P [K01365; EC 3.4.22.15]
105535952: cathepsin L1 isoform X1 [K01365; EC 3.4.22.15]
MMP2 (105533444): 72 kDa type IV collagenase isoform X1 [K01398; EC 3.4.24.24]
MMP9 (105542292): matrix metalloproteinase-9 [K01403; EC 3.4.24.35]
ASS1 (105532845): argininosuccinate synthase isoform X1 [K01940; EC 6.3.4.5]
CTNNB1 (105542652): catenin beta-1 isoform X1 [K02105]
BCL2 (105535165): apoptosis regulator Bcl-2 isoform X1 [K02161]
CALM2 (105528838): calmodulin isoform X1 [K02183]
CALML4 (105530955): LOW QUALITY PROTEIN: calmodulin-like protein 4 [K02183]
CALM3 (105531569): calmodulin isoform X1 [K02183]
CALM1 (105535291): calmodulin isoform X1 [K02183]
CALML3 (105535727): calmodulin-like protein 3 [K02183]
CALML5 (105535728): calmodulin-like protein 5 [K02183]
CALML6 (105544662): calmodulin-like protein 6 isoform X1 [K02183]
NFKB1 (105548314): nuclear factor NF-kappa-B p105 subunit isoform X1 [K02580]
PIK3R3 (105531763): phosphatidylinositol 3-kinase regulatory subunit gamma isoform X1 [K02649]
PIK3R1 (105543389): phosphatidylinositol 3-kinase regulatory subunit alpha isoform X1 [K02649]
PIK3R2 (105547376): phosphatidylinositol 3-kinase regulatory subunit beta [K02649]
TNF (105554159): tumor necrosis factor [K03156]
TNFRSF1A (105541778): tumor necrosis factor receptor superfamily member 1A [K03158]
TXN (105529300): thioredoxin [K03671]
TXN2 (105538057): thioredoxin [K03671]
105544325: thioredoxin [K03671]
THBD (105531841): thrombomodulin [K03907]
HSP90AB1 (105544357): heat shock protein HSP 90-beta isoform X1 [K04079]
HSP90AA1 (105547864): heat shock protein HSP 90-alpha [K04079]
PDGFA (105537884): platelet-derived growth factor subunit A [K04359]
FOS (105540805): proto-oncogene c-Fos isoform X1 [K04379]
IL1A (105530452): interleukin-1 alpha [K04383]
IL1R1 (105531618): interleukin-1 receptor type 1 [K04386]
IL1R2 (105531619): interleukin-1 receptor type 2 [K04387]
105546567: ras-related protein Rac1-like [K04392]
RAC1 (105551438): ras-related C3 botulinum toxin substrate 1 [K04392]
MAP3K5 (105538551): mitogen-activated protein kinase kinase kinase 5 [K04426; EC 2.7.11.25]
MAP3K7 (105542756): mitogen-activated protein kinase kinase kinase 7 isoform X1 [K04427; EC 2.7.11.25]
MAP2K4 (105528792): dual specificity mitogen-activated protein kinase kinase 4 isoform X1 [K04430; EC 2.7.12.2]
MAP2K7 (105541149): dual specificity mitogen-activated protein kinase kinase 7 [K04431; EC 2.7.12.2]
MAP2K6 (105544191): dual specificity mitogen-activated protein kinase kinase 6 [K04433; EC 2.7.12.2]
MAPK9 (105537274): mitogen-activated protein kinase 9 isoform X1 [K04440; EC 2.7.11.24]
MAPK8 (105547365): mitogen-activated protein kinase 8 [K04440; EC 2.7.11.24]
MAPK10 (105554734): mitogen-activated protein kinase 10 isoform X1 [K04440; EC 2.7.11.24]
MAPK11 (105543603): mitogen-activated protein kinase 11 [K04441; EC 2.7.11.24]
MAPK12 (105543619): mitogen-activated protein kinase 12 [K04441; EC 2.7.11.24]
MAPK14 (105544221): mitogen-activated protein kinase 14 isoform X1 [K04441; EC 2.7.11.24]
MAPK13 (105544400): mitogen-activated protein kinase 13 [K04441; EC 2.7.11.24]
JUN (105534921): transcription factor AP-1 [K04448]
TP53 (105549866): cellular tumor antigen p53 isoform X1 [K04451]
MEF2C (105538209): MADS-box transcription enhancer factor 2C [K04454]
AKT3 (105540494): RAC-gamma serine/threonine-protein kinase isoform X1 [K04456; EC 2.7.11.1]
AKT1 (105541755): RAC-alpha serine/threonine-protein kinase [K04456; EC 2.7.11.1]
AKT2 (105542359): RAC-beta serine/threonine-protein kinase [K04456; EC 2.7.11.1]
MAP2K5 (105530907): dual specificity mitogen-activated protein kinase kinase 5 isoform X1 [K04463; EC 2.7.12.2]
MAPK7 (105552550): mitogen-activated protein kinase 7 isoform X1 [K04464; EC 2.7.11.24]
CHUK (105537745): inhibitor of nuclear factor kappa-B kinase subunit alpha [K04467; EC 2.7.11.10]
RHOA (105540348): transforming protein RhoA [K04513]
IL1B (105530451): interleukin-1 beta isoform X1 [K04519]
BMP4 (105553593): bone morphogenetic protein 4 [K04662]
ACVR2A (105531383): activin receptor type-2A isoform X1 [K04670; EC 2.7.11.30]
BMPR2 (105535403): bone morphogenetic protein receptor type-2 [K04671; EC 2.7.11.30]
BMPR1A (105550469): bone morphogenetic protein receptor type-1A [K04673; EC 2.7.11.30]
ACVR1 (105547991): activin receptor type-1 [K04675; EC 2.7.11.30]
IFNG (105537103): interferon gamma [K04687]
RELA (105528449): transcription factor p65 isoform X1 [K04735]
TRPV4 (105552241): transient receptor potential cation channel subfamily V member 4 [K04973]
KDR (105548470): vascular endothelial growth factor receptor 2 [K05098; EC 2.7.10.1]
VEGFA (105544346): vascular endothelial growth factor A isoform X1 [K05448]
NFE2L2 (105548024): nuclear factor erythroid 2-related factor 2 [K05638]
ACTG1 (105549083): actin, cytoplasmic 2 [K05692]
ACTB (105551087): actin, cytoplasmic 1 isoform X1 [K05692]
SRC (105535793): proto-oncogene tyrosine-protein kinase Src [K05704; EC 2.7.10.2]
PTK2 (105546847): focal adhesion kinase 1 [K05725; EC 2.7.10.2]
SDC1 (105533090): syndecan-1 [K06257]
CAV1 (105553699): caveolin-1 isoform X1 [K06278]
PECAM1 (105551739): platelet endothelial cell adhesion molecule [K06471]
ITGA2B (105543805): integrin alpha-IIb [K06476]
ITGAV (105553894): integrin alpha-V isoform X1 [K06487]
ICAM1 (105549786): intercellular adhesion molecule 1 isoform X1 [K06490]
ITGB3 (105534546): integrin beta-3 isoform X1 [K06493]
SELE (105539603): E-selectin [K06494]
VCAM1 (105548501): vascular cell adhesion protein 1 isoform X1 [K06527]
CDH5 (105545123): cadherin-5 [K06533]
PRKAA1 (105529209): 5'-AMP-activated protein kinase catalytic subunit alpha-1 [K07198; EC 2.7.11.31]
PRKAA2 (105534954): 5'-AMP-activated protein kinase catalytic subunit alpha-2 [K07198; EC 2.7.11.31]
IKBKB (105554929): inhibitor of nuclear factor kappa-B kinase subunit beta [K07209; EC 2.7.11.10]
IKBKG (105534277): LOW QUALITY PROTEIN: NF-kappa-B essential modulator [K07210]
RAC2 (105538902): ras-related C3 botulinum toxin substrate 2 isoform X1 [K07860]
RAC3 (105531520): ras-related C3 botulinum toxin substrate 3 [K07861]
NOX1 (105528178): NADPH oxidase 1 [K08008]
105533389: cytochrome b-245 light chain [K08009]
NCF2 (105550426): neutrophil cytosol factor 2 isoform X1 [K08010]
NCF1 (105550330): neutrophil cytosol factor 1 [K08011]
GPC1 (105531584): glypican 1 [K08107]
MEF2A (105531802): MADS-box transcription enhancer factor 2A [K09260]
HSP90B1 (105536204): endoplasmin [K09487]
KEAP1 (105549825): kelch-like ECH-associated protein 1 [K10456]
SUMO2 (105528253): small ubiquitin-related modifier 2 [K12160]
105529150: small ubiquitin-related modifier 2-like [K12160]
105530209: small ubiquitin-related modifier 1-like [K12160]
SUMO1 (105535406): small ubiquitin-related modifier 1 isoform X1 [K12160]
105550190: LOW QUALITY PROTEIN: small ubiquitin-related modifier 3-like [K12160]
105552923: small ubiquitin-related modifier 2 [K12160]
NPPC (105539788): natriuretic peptide C [K12336]
ARHGEF2 (105548628): Rho guanine nucleotide exchange factor 2 [K12791]
CAV3 (105554255): caveolin-3 [K12959]
NOS3 (105542707): nitric oxide synthase, endothelial isoform X1 [K13242; EC 1.14.13.39]
BMPR1B (105549600): bone morphogenetic protein receptor type-1B isoform X1 [K13578; EC 2.7.11.30]
ACVR2B (105553438): activin receptor type-2B [K13596; EC 2.7.11.30]
SQSTM1 (105537279): sequestosome-1 [K14381]
CCL2 (105530865): C-C motif chemokine 2 [K14624]
PIAS4 (105530026): E3 SUMO-protein ligase PIAS4 [K16065; EC 2.3.2.27]
SDC2 (105538734): syndecan-2 isoform X1 [K16336]
SDC4 (105552084): syndecan-4 isoform X1 [K16338]
EDN1 (105546465): endothelin-1 [K16366]
PDGFB (105538858): platelet-derived growth factor subunit B [K17386]
PRKCZ (105544659): protein kinase C zeta type isoform X1 [K18952; EC 2.7.11.13]
DUSP1 (105544972): dual specificity protein phosphatase 1 [K21278; EC 3.1.3.16, 3.1.3.48]
GSTP1 (105544479): glutathione S-transferase P isoform X1 [K23790; EC 2.5.1.18]
